FoF1-type ATP synthase in Kitasatospora setae KM-6054

Genome GCF_000269985.1 (Actinomycetota); 8 of 12 orthologous groups present.

- AtpA, FoF1-type ATP synthase, alpha subunit (COG0056; EC 7.1.2.2): KSE_RS24760 (WP_014138094.1, 524 aa)
- AtpD, FoF1-type ATP synthase, beta subunit (COG0055; EC 7.1.2.2): KSE_RS24770 (WP_014138096.1, 484 aa)
- AtpG, FoF1-type ATP synthase, gamma subunit (COG0224; EC 7.1.2.2): KSE_RS24765 (WP_014138095.1, 304 aa)
- AtpH, FoF1-type ATP synthase, delta subunit (COG0712; EC 7.1.2.2): KSE_RS24755 (WP_014138093.1, 271 aa)
- AtpC, FoF1-type ATP synthase, epsilon subunit (COG0355; EC 7.1.2.2): KSE_RS24775 (WP_014138097.1, 127 aa)
- AtpB, FoF1-type ATP synthase, membrane subunit a (COG0356; EC 7.1.2.2): KSE_RS24740 (WP_033259082.1, 269 aa)
- AtpF, FoF1-type ATP synthase, membrane subunit b or b' (COG0711; EC 7.1.2.2): KSE_RS01890 (WP_014133561.1, 163 aa), KSE_RS24750 (WP_014138092.1, 185 aa)
- AtpE, FoF1-type ATP synthase, membrane subunit c/Archaeal/vacuolar-type H+-ATPase, subunit K (COG0636; EC 7.1.2.2): KSE_RS24745 (WP_014138091.1, 75 aa)
Not found in this genome: AtpI (COG3312), AtpZ (COG5336), Atp1 (COG5756), AtpR (COG5757)
